Proteasomal Pup-dependent pathway in Actinoplanes octamycinicus

Class: Protein degradation. Proteins placed by automatic annotation (unreviewed entries).

Other members. Genes: prcB (BJY16_007937, A0A7W7H5M6), pafA (BJY16_007935, A0A7W7H5P8), prcA (BJY16_007936, A0A7W7H611), pup (BJY16_007939, A0A7W7MC59)
